Lactucaxanthin biosynthesis

Organism: Theobroma cacao
Source: Plant Reactome R-TCA-1119492; GO: xanthophyll biosynthetic process (GO:0016123)

Inferred computationally, by protein orthology, from the curated rice pathway; names of forms and residue numbers follow that pathway's proteins.

Part of: Secondary metabolism

Steps in order:

1. epsilon-ring hydroxylase
Reaction: epsilon-carotene + O2 + hydrogen donor -> epsilon,epsilon-carotene-3-diol + H2O + hydrogen acceptor
Location: cytosol
Catalyst: TCM_022349
Next: step 2

2. epsilon-ring hydroxylase
Reaction: epsilon,epsilon-carotene-3-diol + O2 + hydrogen donor -> lactucaxanthin + H2O + hydrogen acceptor
Location: cytosol
Catalyst: TCM_022349

Participating genes (1): TCM_022349